# evm_27.TU.AmTr_v1.0_scaffold00077.195 targets

Organism: Amborella trichopoda
Source: PlantRegMap
Method: promoter scan with the factor's binding motif, no further support

Genes with the motif in their promoter (659):
evm_27.TU.AmTr_v1.0_scaffold00058.74, evm_27.TU.AmTr_v1.0_scaffold00130.51, evm_27.TU.AmTr_v1.0_scaffold00045.139, evm_27.TU.AmTr_v1.0_scaffold00022.21, evm_27.TU.AmTr_v1.0_scaffold00021.127, evm_27.TU.AmTr_v1.0_scaffold00076.9, evm_27.TU.AmTr_v1.0_scaffold00128.4, evm_27.TU.AmTr_v1.0_scaffold00046.160, evm_27.TU.AmTr_v1.0_scaffold00017.134, evm_27.TU.AmTr_v1.0_scaffold00011.184, evm_27.TU.AmTr_v1.0_scaffold00019.214, evm_27.TU.AmTr_v1.0_scaffold00108.25, evm_27.TU.AmTr_v1.0_scaffold05431.1, evm_27.TU.AmTr_v1.0_scaffold01906.1, evm_27.TU.AmTr_v1.0_scaffold00007.392, evm_27.TU.AmTr_v1.0_scaffold04055.1, evm_27.TU.AmTr_v1.0_scaffold00105.44, evm_27.TU.AmTr_v1.0_scaffold00063.93, evm_27.TU.AmTr_v1.0_scaffold00112.27, evm_27.TU.AmTr_v1.0_scaffold00035.57, evm_27.TU.AmTr_v1.0_scaffold00059.211, evm_27.TU.AmTr_v1.0_scaffold00012.293, evm_27.TU.AmTr_v1.0_scaffold00036.158, evm_27.TU.AmTr_v1.0_scaffold00075.38, evm_27.TU.AmTr_v1.0_scaffold00016.65,
evm_27.TU.AmTr_v1.0_scaffold00131.77, evm_27.TU.AmTr_v1.0_scaffold00001.274, evm_27.TU.AmTr_v1.0_scaffold00025.129, evm_27.TU.AmTr_v1.0_scaffold00039.68, evm_27.TU.AmTr_v1.0_scaffold00040.67, evm_27.TU.AmTr_v1.0_scaffold00061.238, evm_27.TU.AmTr_v1.0_scaffold00088.4, evm_27.TU.AmTr_v1.0_scaffold00040.65, evm_27.TU.AmTr_v1.0_scaffold00016.365, evm_27.TU.AmTr_v1.0_scaffold00098.38, evm_27.TU.AmTr_v1.0_scaffold00065.4, evm_27.TU.AmTr_v1.0_scaffold00024.91, evm_27.TU.AmTr_v1.0_scaffold00117.42, evm_27.TU.AmTr_v1.0_scaffold00005.212, evm_27.TU.AmTr_v1.0_scaffold00003.253, evm_27.TU.AmTr_v1.0_scaffold00002.280, evm_27.TU.AmTr_v1.0_scaffold00022.125, evm_27.TU.AmTr_v1.0_scaffold00001.432, evm_27.TU.AmTr_v1.0_scaffold00023.86, evm_27.TU.AmTr_v1.0_scaffold00128.8, evm_27.TU.AmTr_v1.0_scaffold00169.24, evm_27.TU.AmTr_v1.0_scaffold00007.246, evm_27.TU.AmTr_v1.0_scaffold00074.85, evm_27.TU.AmTr_v1.0_scaffold00023.154, evm_27.TU.AmTr_v1.0_scaffold00041.5,
evm_27.TU.AmTr_v1.0_scaffold00010.123, evm_27.TU.AmTr_v1.0_scaffold00012.280, evm_27.TU.AmTr_v1.0_scaffold00049.155, evm_27.TU.AmTr_v1.0_scaffold00032.273, evm_27.TU.AmTr_v1.0_scaffold00075.39, evm_27.TU.AmTr_v1.0_scaffold00067.194, evm_27.TU.AmTr_v1.0_scaffold00100.27, evm_27.TU.AmTr_v1.0_scaffold00018.130, evm_27.TU.AmTr_v1.0_scaffold00002.590, evm_27.TU.AmTr_v1.0_scaffold00061.77, evm_27.TU.AmTr_v1.0_scaffold00012.277, evm_27.TU.AmTr_v1.0_scaffold00092.143, evm_27.TU.AmTr_v1.0_scaffold00019.142, evm_27.TU.AmTr_v1.0_scaffold00059.116, evm_27.TU.AmTr_v1.0_scaffold00004.82, evm_27.TU.AmTr_v1.0_scaffold00010.203, evm_27.TU.AmTr_v1.0_scaffold00033.125, evm_27.TU.AmTr_v1.0_scaffold00026.105, evm_27.TU.AmTr_v1.0_scaffold00003.133, evm_27.TU.AmTr_v1.0_scaffold00008.240, evm_27.TU.AmTr_v1.0_scaffold00033.185, evm_27.TU.AmTr_v1.0_scaffold00034.102, evm_27.TU.AmTr_v1.0_scaffold00013.165, evm_27.TU.AmTr_v1.0_scaffold00019.439, evm_27.TU.AmTr_v1.0_scaffold00002.253,
evm_27.TU.AmTr_v1.0_scaffold00023.118, evm_27.TU.AmTr_v1.0_scaffold00065.107, evm_27.TU.AmTr_v1.0_scaffold00017.153, evm_27.TU.AmTr_v1.0_scaffold00221.3, evm_27.TU.AmTr_v1.0_scaffold00151.25, evm_27.TU.AmTr_v1.0_scaffold00024.208, evm_27.TU.AmTr_v1.0_scaffold00449.1, evm_27.TU.AmTr_v1.0_scaffold00081.54, evm_27.TU.AmTr_v1.0_scaffold00044.41, evm_27.TU.AmTr_v1.0_scaffold00001.43, evm_27.TU.AmTr_v1.0_scaffold00084.16, evm_27.TU.AmTr_v1.0_scaffold00003.169, evm_27.TU.AmTr_v1.0_scaffold00001.452, evm_27.TU.AmTr_v1.0_scaffold00124.19, evm_27.TU.AmTr_v1.0_scaffold00060.99, evm_27.TU.AmTr_v1.0_scaffold00085.96, evm_27.TU.AmTr_v1.0_scaffold00197.4, evm_27.TU.AmTr_v1.0_scaffold00119.83, evm_27.TU.AmTr_v1.0_scaffold00003.430, evm_27.TU.AmTr_v1.0_scaffold00004.264, evm_27.TU.AmTr_v1.0_scaffold00019.155, evm_27.TU.AmTr_v1.0_scaffold00097.32, evm_27.TU.AmTr_v1.0_scaffold00156.29, evm_27.TU.AmTr_v1.0_scaffold00021.65, evm_27.TU.AmTr_v1.0_scaffold00008.84,
evm_27.TU.AmTr_v1.0_scaffold00110.57, evm_27.TU.AmTr_v1.0_scaffold00044.115, evm_27.TU.AmTr_v1.0_scaffold00024.192, evm_27.TU.AmTr_v1.0_scaffold00003.175, evm_27.TU.AmTr_v1.0_scaffold00064.36, evm_27.TU.AmTr_v1.0_scaffold00080.65, evm_27.TU.AmTr_v1.0_scaffold00012.77, evm_27.TU.AmTr_v1.0_scaffold00024.268, evm_27.TU.AmTr_v1.0_scaffold00003.201, evm_27.TU.AmTr_v1.0_scaffold00005.215, evm_27.TU.AmTr_v1.0_scaffold00030.213, evm_27.TU.AmTr_v1.0_scaffold00037.66, evm_27.TU.AmTr_v1.0_scaffold00031.46, evm_27.TU.AmTr_v1.0_scaffold00093.2, evm_27.TU.AmTr_v1.0_scaffold00146.17, evm_27.TU.AmTr_v1.0_scaffold00016.179, evm_27.TU.AmTr_v1.0_scaffold00254.6, evm_27.TU.AmTr_v1.0_scaffold00008.109, evm_27.TU.AmTr_v1.0_scaffold00037.60, evm_27.TU.AmTr_v1.0_scaffold00080.69, evm_27.TU.AmTr_v1.0_scaffold00018.154, evm_27.TU.AmTr_v1.0_scaffold00163.9, evm_27.TU.AmTr_v1.0_scaffold00002.423, evm_27.TU.AmTr_v1.0_scaffold00509.1, evm_27.TU.AmTr_v1.0_scaffold00002.418,
evm_27.TU.AmTr_v1.0_scaffold00002.289, evm_27.TU.AmTr_v1.0_scaffold00057.292, evm_27.TU.AmTr_v1.0_scaffold00034.16, evm_27.TU.AmTr_v1.0_scaffold00002.230, evm_27.TU.AmTr_v1.0_scaffold00007.310, evm_27.TU.AmTr_v1.0_scaffold00011.121, evm_27.TU.AmTr_v1.0_scaffold00045.231, evm_27.TU.AmTr_v1.0_scaffold00163.31, evm_27.TU.AmTr_v1.0_scaffold00057.124, evm_27.TU.AmTr_v1.0_scaffold00057.235, evm_27.TU.AmTr_v1.0_scaffold00062.234, evm_27.TU.AmTr_v1.0_scaffold00029.66, evm_27.TU.AmTr_v1.0_scaffold00023.90, evm_27.TU.AmTr_v1.0_scaffold00054.73, evm_27.TU.AmTr_v1.0_scaffold05117.1, evm_27.TU.AmTr_v1.0_scaffold00451.1, evm_27.TU.AmTr_v1.0_scaffold00247.4, evm_27.TU.AmTr_v1.0_scaffold00033.237, evm_27.TU.AmTr_v1.0_scaffold00022.366, evm_27.TU.AmTr_v1.0_scaffold00173.5, evm_27.TU.AmTr_v1.0_scaffold00033.173, evm_27.TU.AmTr_v1.0_scaffold00001.273, evm_27.TU.AmTr_v1.0_scaffold00067.31, evm_27.TU.AmTr_v1.0_scaffold00048.9, evm_27.TU.AmTr_v1.0_scaffold00058.17,
evm_27.TU.AmTr_v1.0_scaffold00077.91, evm_27.TU.AmTr_v1.0_scaffold00069.166, evm_27.TU.AmTr_v1.0_scaffold00022.367, evm_27.TU.AmTr_v1.0_scaffold00133.47, evm_27.TU.AmTr_v1.0_scaffold00125.4, evm_27.TU.AmTr_v1.0_scaffold00034.36, evm_27.TU.AmTr_v1.0_scaffold00031.65, evm_27.TU.AmTr_v1.0_scaffold00021.183, evm_27.TU.AmTr_v1.0_scaffold00115.13, evm_27.TU.AmTr_v1.0_scaffold00043.11, evm_27.TU.AmTr_v1.0_scaffold00094.22, evm_27.TU.AmTr_v1.0_scaffold00063.12, evm_27.TU.AmTr_v1.0_scaffold00053.146, evm_27.TU.AmTr_v1.0_scaffold00054.42, evm_27.TU.AmTr_v1.0_scaffold00022.129, evm_27.TU.AmTr_v1.0_scaffold00112.3, evm_27.TU.AmTr_v1.0_scaffold00030.38, evm_27.TU.AmTr_v1.0_scaffold00017.292, evm_27.TU.AmTr_v1.0_scaffold00032.279, evm_27.TU.AmTr_v1.0_scaffold00077.226, evm_27.TU.AmTr_v1.0_scaffold00181.1, evm_27.TU.AmTr_v1.0_scaffold00145.13, evm_27.TU.AmTr_v1.0_scaffold00022.340, evm_27.TU.AmTr_v1.0_scaffold00103.18, evm_27.TU.AmTr_v1.0_scaffold00001.156,
evm_27.TU.AmTr_v1.0_scaffold00243.3, evm_27.TU.AmTr_v1.0_scaffold00001.167, evm_27.TU.AmTr_v1.0_scaffold00034.3, evm_27.TU.AmTr_v1.0_scaffold00005.214, evm_27.TU.AmTr_v1.0_scaffold00058.86, evm_27.TU.AmTr_v1.0_scaffold00144.61, evm_27.TU.AmTr_v1.0_scaffold00353.4, evm_27.TU.AmTr_v1.0_scaffold00060.153, evm_27.TU.AmTr_v1.0_scaffold00034.63, evm_27.TU.AmTr_v1.0_scaffold00009.369, evm_27.TU.AmTr_v1.0_scaffold00065.98, evm_27.TU.AmTr_v1.0_scaffold00022.115, evm_27.TU.AmTr_v1.0_scaffold00065.54, evm_27.TU.AmTr_v1.0_scaffold00068.131, evm_27.TU.AmTr_v1.0_scaffold00019.362, evm_27.TU.AmTr_v1.0_scaffold00026.11, evm_27.TU.AmTr_v1.0_scaffold00020.37, evm_27.TU.AmTr_v1.0_scaffold00064.89, evm_27.TU.AmTr_v1.0_scaffold00009.120, evm_27.TU.AmTr_v1.0_scaffold00032.162, evm_27.TU.AmTr_v1.0_scaffold00023.79, evm_27.TU.AmTr_v1.0_scaffold00040.61, evm_27.TU.AmTr_v1.0_scaffold00046.8, evm_27.TU.AmTr_v1.0_scaffold00077.69, evm_27.TU.AmTr_v1.0_scaffold05059.1,
evm_27.TU.AmTr_v1.0_scaffold00006.16, evm_27.TU.AmTr_v1.0_scaffold00093.42, evm_27.TU.AmTr_v1.0_scaffold00081.14, evm_27.TU.AmTr_v1.0_scaffold00016.52, evm_27.TU.AmTr_v1.0_scaffold00125.11, evm_27.TU.AmTr_v1.0_scaffold00053.108, evm_27.TU.AmTr_v1.0_scaffold00099.99, evm_27.TU.AmTr_v1.0_scaffold00044.27, evm_27.TU.AmTr_v1.0_scaffold00062.212, evm_27.TU.AmTr_v1.0_scaffold00030.118, evm_27.TU.AmTr_v1.0_scaffold00144.38, evm_27.TU.AmTr_v1.0_scaffold00028.112, evm_27.TU.AmTr_v1.0_scaffold00025.214, evm_27.TU.AmTr_v1.0_scaffold00105.36, evm_27.TU.AmTr_v1.0_scaffold00060.155, evm_27.TU.AmTr_v1.0_scaffold01134.1, evm_27.TU.AmTr_v1.0_scaffold00022.66, evm_27.TU.AmTr_v1.0_scaffold00007.215, evm_27.TU.AmTr_v1.0_scaffold00001.565, evm_27.TU.AmTr_v1.0_scaffold00043.89, evm_27.TU.AmTr_v1.0_scaffold00016.362, evm_27.TU.AmTr_v1.0_scaffold00029.84, evm_27.TU.AmTr_v1.0_scaffold00106.12, evm_27.TU.AmTr_v1.0_scaffold00043.2, evm_27.TU.AmTr_v1.0_scaffold00070.75,
evm_27.TU.AmTr_v1.0_scaffold00070.50, evm_27.TU.AmTr_v1.0_scaffold00129.70, evm_27.TU.AmTr_v1.0_scaffold00097.34, evm_27.TU.AmTr_v1.0_scaffold00012.236, evm_27.TU.AmTr_v1.0_scaffold00031.47, evm_27.TU.AmTr_v1.0_scaffold00035.40, evm_27.TU.AmTr_v1.0_scaffold00019.213, evm_27.TU.AmTr_v1.0_scaffold00074.24, evm_27.TU.AmTr_v1.0_scaffold00088.35, evm_27.TU.AmTr_v1.0_scaffold00037.85, evm_27.TU.AmTr_v1.0_scaffold00247.3, evm_27.TU.AmTr_v1.0_scaffold00102.10, evm_27.TU.AmTr_v1.0_scaffold00001.170, evm_27.TU.AmTr_v1.0_scaffold00119.112, evm_27.TU.AmTr_v1.0_scaffold00040.33, evm_27.TU.AmTr_v1.0_scaffold00004.194, evm_27.TU.AmTr_v1.0_scaffold00021.175, evm_27.TU.AmTr_v1.0_scaffold00061.205, evm_27.TU.AmTr_v1.0_scaffold00099.52, evm_27.TU.AmTr_v1.0_scaffold00024.147, evm_27.TU.AmTr_v1.0_scaffold00071.12, evm_27.TU.AmTr_v1.0_scaffold00058.105, evm_27.TU.AmTr_v1.0_scaffold00002.503, evm_27.TU.AmTr_v1.0_scaffold00088.66, evm_27.TU.AmTr_v1.0_scaffold00024.72,
evm_27.TU.AmTr_v1.0_scaffold00007.82, evm_27.TU.AmTr_v1.0_scaffold00038.159, evm_27.TU.AmTr_v1.0_scaffold00028.117, evm_27.TU.AmTr_v1.0_scaffold00004.199, evm_27.TU.AmTr_v1.0_scaffold00072.56, evm_27.TU.AmTr_v1.0_scaffold00028.113, evm_27.TU.AmTr_v1.0_scaffold00008.207, evm_27.TU.AmTr_v1.0_scaffold00029.171, evm_27.TU.AmTr_v1.0_scaffold00015.73, evm_27.TU.AmTr_v1.0_scaffold00061.21, evm_27.TU.AmTr_v1.0_scaffold00167.15, evm_27.TU.AmTr_v1.0_scaffold00133.37, evm_27.TU.AmTr_v1.0_scaffold00036.8, evm_27.TU.AmTr_v1.0_scaffold00210.3, evm_27.TU.AmTr_v1.0_scaffold00010.109, evm_27.TU.AmTr_v1.0_scaffold00049.26, evm_27.TU.AmTr_v1.0_scaffold00034.23, evm_27.TU.AmTr_v1.0_scaffold00029.371, evm_27.TU.AmTr_v1.0_scaffold00167.12, evm_27.TU.AmTr_v1.0_scaffold00052.120, evm_27.TU.AmTr_v1.0_scaffold00007.48, evm_27.TU.AmTr_v1.0_scaffold00001.44, evm_27.TU.AmTr_v1.0_scaffold00024.356, evm_27.TU.AmTr_v1.0_scaffold00059.160, evm_27.TU.AmTr_v1.0_scaffold00065.155,
evm_27.TU.AmTr_v1.0_scaffold00068.41, evm_27.TU.AmTr_v1.0_scaffold00209.1, evm_27.TU.AmTr_v1.0_scaffold00516.1, evm_27.TU.AmTr_v1.0_scaffold00051.98, evm_27.TU.AmTr_v1.0_scaffold00055.76, evm_27.TU.AmTr_v1.0_scaffold00045.58, evm_27.TU.AmTr_v1.0_scaffold00050.27, evm_27.TU.AmTr_v1.0_scaffold00024.102, evm_27.TU.AmTr_v1.0_scaffold00012.78, evm_27.TU.AmTr_v1.0_scaffold00032.226, evm_27.TU.AmTr_v1.0_scaffold00014.70, evm_27.TU.AmTr_v1.0_scaffold00057.154, evm_27.TU.AmTr_v1.0_scaffold00067.167, evm_27.TU.AmTr_v1.0_scaffold00019.274, evm_27.TU.AmTr_v1.0_scaffold00062.120, evm_27.TU.AmTr_v1.0_scaffold00014.36, evm_27.TU.AmTr_v1.0_scaffold00007.300, evm_27.TU.AmTr_v1.0_scaffold00141.35, evm_27.TU.AmTr_v1.0_scaffold00128.18, evm_27.TU.AmTr_v1.0_scaffold00058.81, evm_27.TU.AmTr_v1.0_scaffold00061.236, evm_27.TU.AmTr_v1.0_scaffold00007.27, evm_27.TU.AmTr_v1.0_scaffold00088.65, evm_27.TU.AmTr_v1.0_scaffold00012.85, evm_27.TU.AmTr_v1.0_scaffold00008.149,
evm_27.TU.AmTr_v1.0_scaffold00032.161, evm_27.TU.AmTr_v1.0_scaffold00124.24, evm_27.TU.AmTr_v1.0_scaffold00168.2, evm_27.TU.AmTr_v1.0_scaffold00070.56, evm_27.TU.AmTr_v1.0_scaffold00025.357, evm_27.TU.AmTr_v1.0_scaffold00008.26, evm_27.TU.AmTr_v1.0_scaffold00022.60, evm_27.TU.AmTr_v1.0_scaffold00098.37, evm_27.TU.AmTr_v1.0_scaffold00088.102, evm_27.TU.AmTr_v1.0_scaffold00046.51, evm_27.TU.AmTr_v1.0_scaffold00082.7, evm_27.TU.AmTr_v1.0_scaffold00026.79, evm_27.TU.AmTr_v1.0_scaffold00062.13, evm_27.TU.AmTr_v1.0_scaffold00133.36, evm_27.TU.AmTr_v1.0_scaffold00002.409, evm_27.TU.AmTr_v1.0_scaffold00031.40, evm_27.TU.AmTr_v1.0_scaffold00069.28, evm_27.TU.AmTr_v1.0_scaffold00001.49, evm_27.TU.AmTr_v1.0_scaffold00019.391, evm_27.TU.AmTr_v1.0_scaffold00092.147, evm_27.TU.AmTr_v1.0_scaffold00073.9, evm_27.TU.AmTr_v1.0_scaffold00066.280, evm_27.TU.AmTr_v1.0_scaffold00065.106, evm_27.TU.AmTr_v1.0_scaffold00010.198, evm_27.TU.AmTr_v1.0_scaffold00016.178,
evm_27.TU.AmTr_v1.0_scaffold00089.103, evm_27.TU.AmTr_v1.0_scaffold00017.262, evm_27.TU.AmTr_v1.0_scaffold00011.14, evm_27.TU.AmTr_v1.0_scaffold00070.78, evm_27.TU.AmTr_v1.0_scaffold00095.1, evm_27.TU.AmTr_v1.0_scaffold00009.153, evm_27.TU.AmTr_v1.0_scaffold00109.15, evm_27.TU.AmTr_v1.0_scaffold00236.5, evm_27.TU.AmTr_v1.0_scaffold00023.136, evm_27.TU.AmTr_v1.0_scaffold00018.146, evm_27.TU.AmTr_v1.0_scaffold00155.8, evm_27.TU.AmTr_v1.0_scaffold00196.3, evm_27.TU.AmTr_v1.0_scaffold00040.119, evm_27.TU.AmTr_v1.0_scaffold00030.5, evm_27.TU.AmTr_v1.0_scaffold00021.81, evm_27.TU.AmTr_v1.0_scaffold00001.475, evm_27.TU.AmTr_v1.0_scaffold00353.3, evm_27.TU.AmTr_v1.0_scaffold00011.100, evm_27.TU.AmTr_v1.0_scaffold00032.201, evm_27.TU.AmTr_v1.0_scaffold00039.47, evm_27.TU.AmTr_v1.0_scaffold00073.16, evm_27.TU.AmTr_v1.0_scaffold00025.402, evm_27.TU.AmTr_v1.0_scaffold00032.160, evm_27.TU.AmTr_v1.0_scaffold00119.58, evm_27.TU.AmTr_v1.0_scaffold00031.58,
evm_27.TU.AmTr_v1.0_scaffold00022.327, evm_27.TU.AmTr_v1.0_scaffold00073.47, evm_27.TU.AmTr_v1.0_scaffold00057.88, evm_27.TU.AmTr_v1.0_scaffold00002.450, evm_27.TU.AmTr_v1.0_scaffold00038.13, evm_27.TU.AmTr_v1.0_scaffold00029.254, evm_27.TU.AmTr_v1.0_scaffold00056.231, evm_27.TU.AmTr_v1.0_scaffold00224.3, evm_27.TU.AmTr_v1.0_scaffold00059.182, evm_27.TU.AmTr_v1.0_scaffold00062.55, evm_27.TU.AmTr_v1.0_scaffold00112.12, evm_27.TU.AmTr_v1.0_scaffold00033.62, evm_27.TU.AmTr_v1.0_scaffold00001.564, evm_27.TU.AmTr_v1.0_scaffold00104.9, evm_27.TU.AmTr_v1.0_scaffold00017.261, evm_27.TU.AmTr_v1.0_scaffold00069.15, evm_27.TU.AmTr_v1.0_scaffold00004.201, evm_27.TU.AmTr_v1.0_scaffold00007.338, evm_27.TU.AmTr_v1.0_scaffold00147.44, evm_27.TU.AmTr_v1.0_scaffold00053.156, evm_27.TU.AmTr_v1.0_scaffold00135.6, evm_27.TU.AmTr_v1.0_scaffold00022.141, evm_27.TU.AmTr_v1.0_scaffold00059.23, evm_27.TU.AmTr_v1.0_scaffold00041.164, evm_27.TU.AmTr_v1.0_scaffold00066.10,
evm_27.TU.AmTr_v1.0_scaffold00010.79, evm_27.TU.AmTr_v1.0_scaffold00051.18, evm_27.TU.AmTr_v1.0_scaffold00012.227, evm_27.TU.AmTr_v1.0_scaffold00043.6, evm_27.TU.AmTr_v1.0_scaffold00025.167, evm_27.TU.AmTr_v1.0_scaffold00099.69, evm_27.TU.AmTr_v1.0_scaffold00007.32, evm_27.TU.AmTr_v1.0_scaffold00015.105, evm_27.TU.AmTr_v1.0_scaffold00043.15, evm_27.TU.AmTr_v1.0_scaffold00026.125, evm_27.TU.AmTr_v1.0_scaffold00001.244, evm_27.TU.AmTr_v1.0_scaffold00045.54, evm_27.TU.AmTr_v1.0_scaffold00171.9, evm_27.TU.AmTr_v1.0_scaffold00168.27, evm_27.TU.AmTr_v1.0_scaffold00062.240, evm_27.TU.AmTr_v1.0_scaffold00066.21, evm_27.TU.AmTr_v1.0_scaffold00061.165, evm_27.TU.AmTr_v1.0_scaffold00066.117, evm_27.TU.AmTr_v1.0_scaffold00039.42, evm_27.TU.AmTr_v1.0_scaffold00070.47, evm_27.TU.AmTr_v1.0_scaffold00007.278, evm_27.TU.AmTr_v1.0_scaffold00048.218, evm_27.TU.AmTr_v1.0_scaffold00021.181, evm_27.TU.AmTr_v1.0_scaffold00001.447, evm_27.TU.AmTr_v1.0_scaffold00036.94,
evm_27.TU.AmTr_v1.0_scaffold00007.38, evm_27.TU.AmTr_v1.0_scaffold00037.36, evm_27.TU.AmTr_v1.0_scaffold00068.93, evm_27.TU.AmTr_v1.0_scaffold00002.309, evm_27.TU.AmTr_v1.0_scaffold00002.561, evm_27.TU.AmTr_v1.0_scaffold00017.272, evm_27.TU.AmTr_v1.0_scaffold00113.27, evm_27.TU.AmTr_v1.0_scaffold00287.1, evm_27.TU.AmTr_v1.0_scaffold00073.23, evm_27.TU.AmTr_v1.0_scaffold00103.45, evm_27.TU.AmTr_v1.0_scaffold00039.41, evm_27.TU.AmTr_v1.0_scaffold00063.19, evm_27.TU.AmTr_v1.0_scaffold00479.2, evm_27.TU.AmTr_v1.0_scaffold00158.10, evm_27.TU.AmTr_v1.0_scaffold00002.536, evm_27.TU.AmTr_v1.0_scaffold00024.290, evm_27.TU.AmTr_v1.0_scaffold00042.69, evm_27.TU.AmTr_v1.0_scaffold00094.19, evm_27.TU.AmTr_v1.0_scaffold00044.113, evm_27.TU.AmTr_v1.0_scaffold00004.150, evm_27.TU.AmTr_v1.0_scaffold00028.135, evm_27.TU.AmTr_v1.0_scaffold00066.113, evm_27.TU.AmTr_v1.0_scaffold00100.59, evm_27.TU.AmTr_v1.0_scaffold00167.6, evm_27.TU.AmTr_v1.0_scaffold00002.172,
evm_27.TU.AmTr_v1.0_scaffold00182.23, evm_27.TU.AmTr_v1.0_scaffold00135.38, evm_27.TU.AmTr_v1.0_scaffold00009.422, evm_27.TU.AmTr_v1.0_scaffold00002.224, evm_27.TU.AmTr_v1.0_scaffold00036.5, evm_27.TU.AmTr_v1.0_scaffold00004.180, evm_27.TU.AmTr_v1.0_scaffold00002.137, evm_27.TU.AmTr_v1.0_scaffold00146.51, evm_27.TU.AmTr_v1.0_scaffold00008.210, evm_27.TU.AmTr_v1.0_scaffold00062.195, evm_27.TU.AmTr_v1.0_scaffold00006.59, evm_27.TU.AmTr_v1.0_scaffold01696.1, evm_27.TU.AmTr_v1.0_scaffold00010.105, evm_27.TU.AmTr_v1.0_scaffold00057.253, evm_27.TU.AmTr_v1.0_scaffold00004.221, evm_27.TU.AmTr_v1.0_scaffold00167.25, evm_27.TU.AmTr_v1.0_scaffold00002.132, evm_27.TU.AmTr_v1.0_scaffold00045.334, evm_27.TU.AmTr_v1.0_scaffold00007.332, evm_27.TU.AmTr_v1.0_scaffold00008.14, evm_27.TU.AmTr_v1.0_scaffold00031.103, evm_27.TU.AmTr_v1.0_scaffold00070.77, evm_27.TU.AmTr_v1.0_scaffold00001.203, evm_27.TU.AmTr_v1.0_scaffold00083.40, evm_27.TU.AmTr_v1.0_scaffold00013.226,
evm_27.TU.AmTr_v1.0_scaffold00043.38, evm_27.TU.AmTr_v1.0_scaffold00066.259, evm_27.TU.AmTr_v1.0_scaffold00046.175, evm_27.TU.AmTr_v1.0_scaffold00145.7, evm_27.TU.AmTr_v1.0_scaffold00108.15, evm_27.TU.AmTr_v1.0_scaffold00167.5, evm_27.TU.AmTr_v1.0_scaffold01203.1, evm_27.TU.AmTr_v1.0_scaffold00016.364, evm_27.TU.AmTr_v1.0_scaffold00038.59, evm_27.TU.AmTr_v1.0_scaffold00005.56, evm_27.TU.AmTr_v1.0_scaffold00011.211, evm_27.TU.AmTr_v1.0_scaffold00020.74, evm_27.TU.AmTr_v1.0_scaffold00100.38, evm_27.TU.AmTr_v1.0_scaffold00067.186, evm_27.TU.AmTr_v1.0_scaffold00002.539, evm_27.TU.AmTr_v1.0_scaffold00025.323, evm_27.TU.AmTr_v1.0_scaffold00134.23, evm_27.TU.AmTr_v1.0_scaffold00192.2, evm_27.TU.AmTr_v1.0_scaffold00008.133, evm_27.TU.AmTr_v1.0_scaffold00017.59, evm_27.TU.AmTr_v1.0_scaffold00017.13, evm_27.TU.AmTr_v1.0_scaffold00040.272, evm_27.TU.AmTr_v1.0_scaffold00065.183, evm_27.TU.AmTr_v1.0_scaffold00036.83, evm_27.TU.AmTr_v1.0_scaffold00133.18,
evm_27.TU.AmTr_v1.0_scaffold00153.20, evm_27.TU.AmTr_v1.0_scaffold00038.5, evm_27.TU.AmTr_v1.0_scaffold00050.31, evm_27.TU.AmTr_v1.0_scaffold00057.82, evm_27.TU.AmTr_v1.0_scaffold00011.107, evm_27.TU.AmTr_v1.0_scaffold00032.193, evm_27.TU.AmTr_v1.0_scaffold00061.2, evm_27.TU.AmTr_v1.0_scaffold00058.188, evm_27.TU.AmTr_v1.0_scaffold00012.275, evm_27.TU.AmTr_v1.0_scaffold00025.280, evm_27.TU.AmTr_v1.0_scaffold00143.11, evm_27.TU.AmTr_v1.0_scaffold00069.217, evm_27.TU.AmTr_v1.0_scaffold00037.55, evm_27.TU.AmTr_v1.0_scaffold00389.2, evm_27.TU.AmTr_v1.0_scaffold00139.4, evm_27.TU.AmTr_v1.0_scaffold00018.108, evm_27.TU.AmTr_v1.0_scaffold00064.7, evm_27.TU.AmTr_v1.0_scaffold00011.220, evm_27.TU.AmTr_v1.0_scaffold00006.134, evm_27.TU.AmTr_v1.0_scaffold00005.133, evm_27.TU.AmTr_v1.0_scaffold00060.114, evm_27.TU.AmTr_v1.0_scaffold00026.80, evm_27.TU.AmTr_v1.0_scaffold00072.136, evm_27.TU.AmTr_v1.0_scaffold00059.20, evm_27.TU.AmTr_v1.0_scaffold00017.279,
evm_27.TU.AmTr_v1.0_scaffold00003.195, evm_27.TU.AmTr_v1.0_scaffold00082.18, evm_27.TU.AmTr_v1.0_scaffold00010.524, evm_27.TU.AmTr_v1.0_scaffold00003.363, evm_27.TU.AmTr_v1.0_scaffold00019.233, evm_27.TU.AmTr_v1.0_scaffold00002.71, evm_27.TU.AmTr_v1.0_scaffold00146.65, evm_27.TU.AmTr_v1.0_scaffold00199.3, evm_27.TU.AmTr_v1.0_scaffold00092.152, evm_27.TU.AmTr_v1.0_scaffold00516.2, evm_27.TU.AmTr_v1.0_scaffold00023.206, evm_27.TU.AmTr_v1.0_scaffold00006.84, evm_27.TU.AmTr_v1.0_scaffold00005.100, evm_27.TU.AmTr_v1.0_scaffold00016.45, evm_27.TU.AmTr_v1.0_scaffold00162.29, evm_27.TU.AmTr_v1.0_scaffold00099.70, evm_27.TU.AmTr_v1.0_scaffold00071.33, evm_27.TU.AmTr_v1.0_scaffold00122.72, evm_27.TU.AmTr_v1.0_scaffold00014.90, evm_27.TU.AmTr_v1.0_scaffold00017.132, evm_27.TU.AmTr_v1.0_scaffold00584.1, evm_27.TU.AmTr_v1.0_scaffold00014.3, evm_27.TU.AmTr_v1.0_scaffold00087.2, evm_27.TU.AmTr_v1.0_scaffold00129.92, evm_27.TU.AmTr_v1.0_scaffold00025.46,
evm_27.TU.AmTr_v1.0_scaffold00036.2, evm_27.TU.AmTr_v1.0_scaffold00084.13, evm_27.TU.AmTr_v1.0_scaffold00050.38, evm_27.TU.AmTr_v1.0_scaffold00119.8, evm_27.TU.AmTr_v1.0_scaffold00146.25, evm_27.TU.AmTr_v1.0_scaffold01245.1, evm_27.TU.AmTr_v1.0_scaffold00152.28, evm_27.TU.AmTr_v1.0_scaffold00029.360, evm_27.TU.AmTr_v1.0_scaffold00011.169, evm_27.TU.AmTr_v1.0_scaffold00090.94, evm_27.TU.AmTr_v1.0_scaffold00056.137, evm_27.TU.AmTr_v1.0_scaffold00158.3, evm_27.TU.AmTr_v1.0_scaffold00106.35, evm_27.TU.AmTr_v1.0_scaffold00008.151, evm_27.TU.AmTr_v1.0_scaffold00029.441, evm_27.TU.AmTr_v1.0_scaffold00060.16, evm_27.TU.AmTr_v1.0_scaffold00067.144, evm_27.TU.AmTr_v1.0_scaffold00019.347, evm_27.TU.AmTr_v1.0_scaffold00069.9, evm_27.TU.AmTr_v1.0_scaffold00094.6, evm_27.TU.AmTr_v1.0_scaffold00008.67, evm_27.TU.AmTr_v1.0_scaffold00076.84, evm_27.TU.AmTr_v1.0_scaffold00033.107, evm_27.TU.AmTr_v1.0_scaffold00002.26, evm_27.TU.AmTr_v1.0_scaffold00138.17,
evm_27.TU.AmTr_v1.0_scaffold00074.11, evm_27.TU.AmTr_v1.0_scaffold00031.101, evm_27.TU.AmTr_v1.0_scaffold00017.90, evm_27.TU.AmTr_v1.0_scaffold00033.30, evm_27.TU.AmTr_v1.0_scaffold00067.88, evm_27.TU.AmTr_v1.0_scaffold00008.209, evm_27.TU.AmTr_v1.0_scaffold00029.440, evm_27.TU.AmTr_v1.0_scaffold00020.126, evm_27.TU.AmTr_v1.0_scaffold00029.344, evm_27.TU.AmTr_v1.0_scaffold00002.299, evm_27.TU.AmTr_v1.0_scaffold00062.96, evm_27.TU.AmTr_v1.0_scaffold00137.36, evm_27.TU.AmTr_v1.0_scaffold00010.292, evm_27.TU.AmTr_v1.0_scaffold00058.77, evm_27.TU.AmTr_v1.0_scaffold00049.65, evm_27.TU.AmTr_v1.0_scaffold00047.8, evm_27.TU.AmTr_v1.0_scaffold00203.4, evm_27.TU.AmTr_v1.0_scaffold00209.4, evm_27.TU.AmTr_v1.0_scaffold00153.48, evm_27.TU.AmTr_v1.0_scaffold00038.139, evm_27.TU.AmTr_v1.0_scaffold00037.48, evm_27.TU.AmTr_v1.0_scaffold00149.11, evm_27.TU.AmTr_v1.0_scaffold00146.47, evm_27.TU.AmTr_v1.0_scaffold00056.169, evm_27.TU.AmTr_v1.0_scaffold00022.346,
evm_27.TU.AmTr_v1.0_scaffold00106.46, evm_27.TU.AmTr_v1.0_scaffold00184.20, evm_27.TU.AmTr_v1.0_scaffold00013.161, evm_27.TU.AmTr_v1.0_scaffold00012.238, evm_27.TU.AmTr_v1.0_scaffold00080.67, evm_27.TU.AmTr_v1.0_scaffold00051.84, evm_27.TU.AmTr_v1.0_scaffold00011.16, evm_27.TU.AmTr_v1.0_scaffold00068.183, evm_27.TU.AmTr_v1.0_scaffold00021.30, evm_27.TU.AmTr_v1.0_scaffold00010.377, evm_27.TU.AmTr_v1.0_scaffold00237.1, evm_27.TU.AmTr_v1.0_scaffold00001.122, evm_27.TU.AmTr_v1.0_scaffold00001.132, evm_27.TU.AmTr_v1.0_scaffold00033.221, evm_27.TU.AmTr_v1.0_scaffold00024.160, evm_27.TU.AmTr_v1.0_scaffold00062.210, evm_27.TU.AmTr_v1.0_scaffold00002.379, evm_27.TU.AmTr_v1.0_scaffold00329.1, evm_27.TU.AmTr_v1.0_scaffold00058.40, evm_27.TU.AmTr_v1.0_scaffold00099.46, evm_27.TU.AmTr_v1.0_scaffold00172.11, evm_27.TU.AmTr_v1.0_scaffold00002.276, evm_27.TU.AmTr_v1.0_scaffold00146.10, evm_27.TU.AmTr_v1.0_scaffold00025.272, evm_27.TU.AmTr_v1.0_scaffold00070.63,
evm_27.TU.AmTr_v1.0_scaffold00004.58, evm_27.TU.AmTr_v1.0_scaffold00079.19, evm_27.TU.AmTr_v1.0_scaffold00076.49, evm_27.TU.AmTr_v1.0_scaffold00001.36, evm_27.TU.AmTr_v1.0_scaffold00016.232, evm_27.TU.AmTr_v1.0_scaffold00014.127, evm_27.TU.AmTr_v1.0_scaffold00087.46, evm_27.TU.AmTr_v1.0_scaffold00077.118, evm_27.TU.AmTr_v1.0_scaffold00090.26, evm_27.TU.AmTr_v1.0_scaffold00001.464, evm_27.TU.AmTr_v1.0_scaffold00016.208, evm_27.TU.AmTr_v1.0_scaffold00059.191, evm_27.TU.AmTr_v1.0_scaffold00008.104, evm_27.TU.AmTr_v1.0_scaffold00054.70, evm_27.TU.AmTr_v1.0_scaffold00135.41, evm_27.TU.AmTr_v1.0_scaffold00106.36, evm_27.TU.AmTr_v1.0_scaffold00012.88, evm_27.TU.AmTr_v1.0_scaffold00089.2, evm_27.TU.AmTr_v1.0_scaffold00011.195, evm_27.TU.AmTr_v1.0_scaffold00133.57, evm_27.TU.AmTr_v1.0_scaffold00014.62, evm_27.TU.AmTr_v1.0_scaffold00055.27, evm_27.TU.AmTr_v1.0_scaffold00032.213, evm_27.TU.AmTr_v1.0_scaffold00142.65, evm_27.TU.AmTr_v1.0_scaffold00119.7,
evm_27.TU.AmTr_v1.0_scaffold00032.90, evm_27.TU.AmTr_v1.0_scaffold00006.39, evm_27.TU.AmTr_v1.0_scaffold00014.89, evm_27.TU.AmTr_v1.0_scaffold00018.135, evm_27.TU.AmTr_v1.0_scaffold00156.44, evm_27.TU.AmTr_v1.0_scaffold00031.111, evm_27.TU.AmTr_v1.0_scaffold00037.38, evm_27.TU.AmTr_v1.0_scaffold00119.78, evm_27.TU.AmTr_v1.0_scaffold00046.26, evm_27.TU.AmTr_v1.0_scaffold00043.91, evm_27.TU.AmTr_v1.0_scaffold00089.9, evm_27.TU.AmTr_v1.0_scaffold00028.53, evm_27.TU.AmTr_v1.0_scaffold00016.141, evm_27.TU.AmTr_v1.0_scaffold00082.6, evm_27.TU.AmTr_v1.0_scaffold00090.38, evm_27.TU.AmTr_v1.0_scaffold00002.177, evm_27.TU.AmTr_v1.0_scaffold00047.181, evm_27.TU.AmTr_v1.0_scaffold00019.195, evm_27.TU.AmTr_v1.0_scaffold00078.86, evm_27.TU.AmTr_v1.0_scaffold00002.25, evm_27.TU.AmTr_v1.0_scaffold00053.12, evm_27.TU.AmTr_v1.0_scaffold00119.10, evm_27.TU.AmTr_v1.0_scaffold00063.48, evm_27.TU.AmTr_v1.0_scaffold00113.10, evm_27.TU.AmTr_v1.0_scaffold00048.34,
evm_27.TU.AmTr_v1.0_scaffold00001.233, evm_27.TU.AmTr_v1.0_scaffold00032.34, evm_27.TU.AmTr_v1.0_scaffold00058.53, evm_27.TU.AmTr_v1.0_scaffold00113.15, evm_27.TU.AmTr_v1.0_scaffold00019.438, evm_27.TU.AmTr_v1.0_scaffold00055.58, evm_27.TU.AmTr_v1.0_scaffold00019.71, evm_27.TU.AmTr_v1.0_scaffold00006.102, evm_27.TU.AmTr_v1.0_scaffold00013.239
